2-deoxy-D-ribose 1-phosphate degradation in Anaerocolumna xylanovorans DSM 12503

Class: Carbohydrate degradation. Proteins placed by automatic annotation (unreviewed entries).

Sub-pathway: D-glyceraldehyde 3-phosphate and acetaldehyde from 2-deoxy-alpha-D-ribose 1-phosphate
Step 2 of 2: deoxyribose-phosphate aldolase (EC 4.1.2.4). Genes: deoC (SAMN02745217_01997, A0A1M7Y869)
  2-deoxy-D-ribose 5-phosphate = D-glyceraldehyde 3-phosphate + acetaldehyde [RHEA:12821]
